Polyketide sugar unit biosynthesis - Nocardia arthritidis
KEGG pathway nah00523
Organism: Nocardia arthritidis (Prokaryotes > Bacteria > Actinomycetota > Nocardia)
Derived from the reference map by orthology, which does not show that the pathway is active here.
Only part of this genome's gene assignments is listed here.
Class: Metabolism > Metabolism of terpenoids and polyketides

dTDP-L-Rha biosynthesis, Glc-1P => dTDP-L-Rha (module M00793, complete in this genome):
1. D-Glucose 1-phosphate => dTDP-glucose. dTTP + D-Glucose 1-phosphate <=> Diphosphate + dTDP-glucose (R02328, EC 2.7.7.24). Catalysed by glucose-1-phosphate thymidylyltransferase: rfbA (F5544_00975).
2. dTDP-glucose => dTDP-4-oxo-6-deoxy-D-glucose. dTDP-glucose <=> dTDP-4-oxo-6-deoxy-D-glucose + H2O (R06513, EC 4.2.1.46). Catalysed by dTDP-glucose 4,6-dehydratase: rfbB (F5544_00995).
3. dTDP-4-oxo-6-deoxy-D-glucose <=> dTDP-4-dehydro-beta-L-rhamnose (R06514, EC 5.1.3.13). Catalysed by dTDP-4-dehydrorhamnose 3,5-epimerase: F5544_00970, rfbC (F5544_01075).
4. dTDP-4-dehydro-beta-L-rhamnose => dTDP-L-rhamnose. dTDP-L-rhamnose + NADP+ <=> dTDP-4-dehydro-beta-L-rhamnose + NADPH + H+ (R02777, EC 1.1.1.133). Catalysed by dTDP-4-dehydrorhamnose reductase: rfbD (F5544_37180).

Further reactions:
  dTDP-3,4-dioxo-2,6-dideoxy-D-glucose => dTDP-4-oxo-2,6-dideoxy-D-glucose. dTDP-3,4-dioxo-2,6-dideoxy-D-glucose + NADPH + H+ <=> dTDP-4-oxo-2,6-dideoxy-D-glucose + NADP+ (R05526, EC 1.1.1.384). Catalysed by dTDP-3,4-didehydro-2,6-dideoxy-alpha-D-glucose 3-reductase: F5544_10985.
  dTDP-6-deoxy-beta-L-talose <=> dTDP-L-rhamnose (R10279, EC 5.1.3.25). Catalysed by dTDP-L-rhamnose 4-epimerase: F5544_05610, F5544_13275.

Modules complete in this genome:
  dTDP-L-Rha biosynthesis, Glc-1P => dTDP-L-Rha (M00793)
